AGORA2 Escherichia coli ERR2221318: Ubiquinone and other terpenoid-quinone biosynthesis
Organism: Escherichia coli ERR2221318
28 reactions and 15 genes.

- 2-Octaprenyl-3-methyl-6-methoxy-1,4-benzoquinone + NADPH + O2 -> H2O + NADP+ + 2-Octaprenyl-3-methyl-5-hydroxy-6-methoxy-1,4-benzoquinone in the cytosol. oxidoreductase (EC 1.14.13.-), encoded by ERR2221318.contigs.RAST.CDS.3990.
- S-Adenosyl-L-methionine + 2-Octaprenyl-3-methyl-5-hydroxy-6-methoxy-1,4-benzoquinone <-> S-Adenosyl-L-homocysteine + Ubiquinone-8 in the cytosol. 3-demethylubiquinone-9 3-o-methyltransferase (EC 2.1.1.64), encoded by ERR2221318.contigs.RAST.CDS.2498.
- S-Adenosyl-L-homocysteine + Menaquinol 7 + NADP+ -> 2-Demethylmenaquinone 7 + S-Adenosyl-L-methionine + NADPH in the cytosol. S-adenosylmethione,2-demthylmenaquinone methyltransferase (menaquinone 7), no gene assigned.
- 2-Demethylmenaquinone 7 + CO2 + NADH + Diphosphate -> 1,4-Dihydroxy-2-naphthoate + all-trans-Heptaprenyl diphosphate + NAD+ in the cytosol. 1,4-dihydroxy-2-naphthoate polyprenyltransferase (EC 2.5.1.74), no gene assigned.
- 1,4-Dihydroxy-2-naphthoate + all-trans-Octaprenyl diphosphate -> 2-Demethylmenaquinone 8 + CO2 + H+ + Diphosphate in the cytosol. 1,4-dihydroxy-2-naphthoate octaprenyltransferase, no gene assigned.
- 2-Demethylmenaquinone 8 + S-Adenosyl-L-methionine <-> S-Adenosyl-L-homocysteine + H+ + Menaquinone 8 in the cytosol. S-adenosylmethione:2-demthylmenaquinone methyltransferase (menaquinone 8), no gene assigned.
- 1,4-Dihydroxy-2-naphthoate + H+ + all-trans-Octaprenyl diphosphate -> 2-Demethylmenaquinol 8 + CO2 + Diphosphate in the cytosol. 1,4-dihydroxy-2-naphthoate octaprenyltransferase (EC 2.5.1.74), no gene assigned.
- 2-Demethylmenaquinol 8 + S-Adenosyl-L-methionine -> S-Adenosyl-L-homocysteine + H+ + Menaquinol 8 in the cytosol. S-adenosylmethione:2-demthylmenaquinole methyltransferase (menaquinone 8) (EC 2.1.1.163), no gene assigned.
- 2-Octaprenyl-3-methyl-5-hydroxy-6-methoxy-1,4-benzoquinol + S-Adenosyl-L-methionine -> S-Adenosyl-L-homocysteine + H+ + Ubiquinol-8 in the cytosol. 3-Dimethylubiquinonol 3-methyltransferase (EC 2.1.1.64), no gene assigned.
- 2-Octaprenyl-6-hydroxyphenol + S-Adenosyl-L-methionine -> 2-Octaprenyl-6-methoxyphenol + S-Adenosyl-L-homocysteine + H+ in the cytosol. 2-octaprenyl-6-hydroxyphenol methylase (EC 2.1.1.222, 2.1.1.64), encoded by ERR2221318.contigs.RAST.CDS.2498.
- 2-Octaprenyl-6-methoxyphenol + O2 -> 2-Octaprenyl-6-methoxy-1,4-benzoquinone + H2O in the cytosol. 2-octaprenyl-6-methoxyphenol hydroxylase (EC 1.14.13.-), encoded by ERR2221318.contigs.RAST.CDS.1161.
- 2-Octaprenyl-6-methoxyphenol + 2 ATP + 3 H2O + NAD+ -> 2-Octaprenyl-6-methoxy-1,4-benzoquinol + 2 ADP + 3 H+ + NADH + 2 phosphate in the cytosol. 2-octaprenyl-6-methoxyphenol hydroxylase (anaerobic) (EC 1.14.13.-), no gene assigned.
- 2-Octaprenyl-6-methoxy-1,4-benzoquinol + S-Adenosyl-L-methionine -> 2-Octaprenyl-3-methyl-6-methoxy- 1,4-benzoquinol + S-Adenosyl-L-homocysteine + H+ in the cytosol. 2-Octaprenyl-6-methoxy-benzoquinol methylase (EC 2.1.1.201), no gene assigned.
- 2-Octaprenyl-3-methyl-6-methoxy- 1,4-benzoquinol + 2 ATP + 3 H2O + NAD+ -> 2-Octaprenyl-3-methyl-5-hydroxy-6-methoxy-1,4-benzoquinol + 2 ADP + 3 H+ + NADH + 2 phosphate in the cytosol. 2-Octaprenyl-3-methyl-6-methoxy-1,4-benzoquinol hydroxylase (anaerobic) (EC 1.14.13.-), no gene assigned.
- chorismate -> 4-hydroxybenzoate + Pyruvate in the cytosol. Chorismate pyruvate lyase (EC 4.1.3.40), encoded by ERR2221318.contigs.RAST.CDS.650.
- 4-hydroxybenzoate + all-trans-Octaprenyl diphosphate -> 3-Octaprenyl-4-hydroxybenzoate + Diphosphate in the cytosol. Hydroxybenzoate octaprenyltransferase (EC 2.5.1.39), encoded by ERR2221318.contigs.RAST.CDS.649.
- 3-Octaprenyl-4-hydroxybenzoate + H+ -> 2-Octaprenylphenol + CO2 in the cytosol. Octaprenyl-hydroxybenzoate decarboxylase (EC 4.1.1.-), encoded by ERR2221318.contigs.RAST.CDS.1262 or ERR2221318.contigs.RAST.CDS.2418.
- 2-Octaprenylphenol + H+ + NADPH + O2 -> 2-Octaprenyl-6-hydroxyphenol + H2O + NADP+ in the cytosol. R04987 (EC 1.14.13.-), encoded by ERR2221318.contigs.RAST.CDS.1268.
- 2-Octaprenylphenol + 2 ATP + 3 H2O + NAD+ -> 2-Octaprenyl-6-hydroxyphenol + 2 ADP + 3 H+ + NADH + 2 phosphate in the cytosol. 2-Octaprenylphenol hydroxylase (anaerobic), no gene assigned.
- 2-Oxoglutarate + H+ + Isochorismate <-> 2-Succinyl-6-hydroxy-2,4-cyclohexadiene-1-carboxylate + CO2 + Pyruvate in the cytosol. 2 succinyl 6 hydroxy 2 4 cyclohexadiene 1 carboxylate synthase (EC 4.2.99.20, 2.2.1.9), no gene assigned.
- 2-Succinyl-6-hydroxy-2,4-cyclohexadiene-1-carboxylate -> H2O + o-Succinylbenzoate in the cytosol. O-succinylbenzoate-CoA synthase (EC 4.2.1.-), encoded by ERR2221318.contigs.RAST.CDS.2466.
- ATP + CoA + o-Succinylbenzoate -> AMP + Diphosphate + O-Succinylbenzoyl-CoA in the cytosol. o-succinylbenzoate-CoA ligase (EC 6.2.1.26), encoded by ERR2221318.contigs.RAST.CDS.2467.
- H+ + O-Succinylbenzoyl-CoA -> 1,4-Dihydroxy-2-naphthoyl-CoA + H2O in the cytosol. 1,4-dihydroxy-2-naphthoyl-CoA synthase, encoded by ERR2221318.contigs.RAST.CDS.2465.
- 1,4-Dihydroxy-2-naphthoyl-CoA + H2O -> CoA + 1,4-Dihydroxy-2-naphthoate + H+ in the cytosol. 1,4-dihydroxy-2-naphthoyl-CoA hydrolase, no gene assigned.
- O-Succinylbenzoyl-CoA -> CoA + 1,4-Dihydroxy-2-naphthoate in the cytosol. naphthoate synthase (EC 4.1.3.36), encoded by ERR2221318.contigs.RAST.CDS.2465.
- chorismate <-> Isochorismate in the cytosol. isochorismate synthase (EC 5.4.99.6), encoded by ERR2221318.contigs.RAST.CDS.2462 or ERR2221318.contigs.RAST.CDS.4051 or ERR2221318.contigs.RAST.CDS.2462.
- 2-Oxoglutarate + H+ + Isochorismate -> 2-Succinyl-5-enolpyruvyl-6-hydroxy-3-cyclohexene-1-carboxylate + CO2 in the cytosol. 2-succinyl-5-enolpyruvyl-6-hydroxy-3-cyclohexene-1-carboxylic-acid synthase (EC 2.2.1.9), encoded by ERR2221318.contigs.RAST.CDS.2463.
- 2-Succinyl-5-enolpyruvyl-6-hydroxy-3-cyclohexene-1-carboxylate -> 2-Succinyl-6-hydroxy-2,4-cyclohexadiene-1-carboxylate + Pyruvate in the cytosol. 2-succinyl-6-hydroxy-2,4-cyclohexadiene-1-carboxylate synthase (EC 4.2.99.20), encoded by ERR2221318.contigs.RAST.CDS.2464.

Genes: ERR2221318.contigs.RAST.CDS.3990, ERR2221318.contigs.RAST.CDS.1161, ERR2221318.contigs.RAST.CDS.650, ERR2221318.contigs.RAST.CDS.2465, ERR2221318.contigs.RAST.CDS.2498, ERR2221318.contigs.RAST.CDS.649, ERR2221318.contigs.RAST.CDS.2462, ERR2221318.contigs.RAST.CDS.4051, ERR2221318.contigs.RAST.CDS.1268, ERR2221318.contigs.RAST.CDS.1262, ERR2221318.contigs.RAST.CDS.2418, ERR2221318.contigs.RAST.CDS.2463, ERR2221318.contigs.RAST.CDS.2464, ERR2221318.contigs.RAST.CDS.2467, ERR2221318.contigs.RAST.CDS.2466